MapMan bin: Protein biosynthesis > mRNA quality control > NGD No-Go Decay > Ribosome-associated Quality Control (RQC) complex
Species: Aquilegia oxysepala
Database: MapMan bin assignment (PLAZA 5.0)
Identifier: 17.3.3.2
Parent bin: Protein biosynthesis > mRNA quality control > NGD No-Go Decay
Child terms with annotated genes: Protein biosynthesis > mRNA quality control > NGD No-Go Decay > Ribosome-associated Quality Control (RQC) complex > E3 ubiquitin ligase component LTN1 (1); Protein biosynthesis > mRNA quality control > NGD No-Go Decay > Ribosome-associated Quality Control (RQC) complex > component RQC1 (1); Protein biosynthesis > mRNA quality control > NGD No-Go Decay > Ribosome-associated Quality Control (RQC) complex > component RQC2 (1)

Protein biosynthesis > mRNA quality control > NGD No-Go Decay > Ribosome-associated Quality Control (RQC) complex > E3 ubiquitin ligase component LTN1 (1):
Aqoxy4G02167

Protein biosynthesis > mRNA quality control > NGD No-Go Decay > Ribosome-associated Quality Control (RQC) complex > component RQC1 (1):
Aqoxy5G04385

Protein biosynthesis > mRNA quality control > NGD No-Go Decay > Ribosome-associated Quality Control (RQC) complex > component RQC2 (1):
Aqoxy2G02628
